One subsystem of AGORA2 Clostridium tertium Gcol A43 Gcol A43 1, a genome-scale metabolic model of Clostridium tertium Gcol A43 Gcol A43 1, version 2.01: 6 reactions and 7 genes.

reaction | equation | compartment | EC | gene rule | PMID
N-acetyl-L,L-diaminopimelate deacetylase | Water + N6-Acetyl-LL-2,6-diaminoheptanedioate <-> LL-2,6-Diaminoheptanedioate + Acetate | cytosol | 3.5.1.47 | DR029_RS06640 or DR029_RS00250 or DR029_RS16760 | -
diaminopimelate epimerase | LL-2,6-Diaminoheptanedioate <-> meso-2,6-Diaminoheptanedioate | cytosol | 5.1.1.7 | DR029_RS01080 | -
diaminopimelate decarboxylase | meso-2,6-Diaminoheptanedioate + proton -> Carbon dioxide + L-lysine | cytosol | 4.1.1.20 | DR029_RS17010 | -
lysine decarboxylase | proton + L-lysine -> 1,5-Diaminopentane + Carbon dioxide | cytosol | 4.1.1.18 | DR029_RS01240 | -
homocitrate synthase | Acetyl-CoA + 2-Oxoglutarate + Water -> Coenzyme A + proton + Homocitrate | cytosol | 2.3.3.14 | DR029_RS09675 | -
L-2-Amino-6-oxopimelate conversion to 2,3,4,5-Tetrahydrodipicolinate (spontaneous) | L-2-Amino-6-oxopimelate -> Water + proton + 2,3,4,5-Tetrahydrodipicolinate | cytosol | - | - | -

Genes: DR029_RS06640, DR029_RS00250, DR029_RS16760, DR029_RS17010, DR029_RS01080, DR029_RS09675, DR029_RS01240

Subsystem: Lysine metabolism